Amino acids and related molecules in Streptomyces mobaraensis NBRC 13819 DSM 40847
Subsystem of EMBL GEMs Streptomyces mobaraensis NBRC 13819 DSM 40847, a genome-scale metabolic model of Streptomyces mobaraensis NBRC 13819 DSM 40847. It holds 8 reactions and 7 genes.
The model file names no subsystems; reactions are grouped by the subsystem or pathway that their identifiers have in BiGG, VMH, KEGG or MetaCyc, so a group may be only a fragment of its pathway.

reaction | equation | compartment | EC | gene rule | PMID
DHAD3: Dihydroxy acid dehydratase  2 3 dihydroxy 3 methylpentanoate | (R)-2,3-Dihydroxy-3-methylpentanoate -> H2O + R 2 Oxo 3 methylpentanoate | cytosol | - | - | -
ILEDHr: Isoleucine dehydrogenase | H2O + L-Isoleucine + NAD+ <-> H+ + NADH + Ammonium + R 2 Oxo 3 methylpentanoate | cytosol | 1.4.1.20, 1.4.1.9 | WP_004947847.1 | -
GGTAe2: Gamma glutamyltransferase | Reduced glutathione + H2O <-> Cys-Gly + L-Glutamate | extracellular space | 3.4.19, 3.4.19.13 | WP_040887696.1 | -
IZPN_1: Imidazolonepropionase | H2O + 4-Imidazolone-5-propanoate -> N-Formimidoyl-L-glutamate | cytosol | 3.5.2, 3.5.2.7 | WP_004952319.1 | -
OCBT_1: Ornithine carbamoyltransferase | Carbamoyl phosphate + L Ornithine <-> L-Citrulline + H+ + Phosphate | cytosol | 2.1.3.3 | WP_004943502.1 | -
TRPAS1: Tryptophanase  L cysteine | L-Cysteine + H2O -> H+ + Hydrogen sulfide + Ammonium + Pyruvate | cytosol | 4.4.1.1, 4.4.1.28, 4.4.1.8 | WP_004940964.1 | -
HSTPTr: Histidinol phosphate transaminase | L-Glutamate + 3-(Imidazol-4-yl)-2-oxopropyl phosphate -> 2-Oxoglutarate + H+ + L-Histidinol phosphate | cytosol | 2.6.1.9 | WP_004939548.1 | -
ORNTA_1: Ornithine transaminase | 2-Oxoglutarate + L Ornithine -> L-Glutamate + L-Glutamate 5-semialdehyde | cytosol | 2.6.1.13 | WP_004944577.1 | -